# Protein modification > phosphorylation > CMGC protein kinase superfamily > CDK protein kinase families > protein kinase (CDKG)

Organism: Aquilegia oxysepala
Source: MapMan bin assignment (PLAZA 5.0)

Genes assigned to this bin (2):
- Aqoxy3G01460
- Aqoxy1G00594

Identifier: 18.4.3.1.7
Parent bin: Protein modification > phosphorylation > CMGC protein kinase superfamily > CDK protein kinase families
